Drought escape (DE) via ABA-independent pathway

Organism: Brassica oleracea
Source: Plant Reactome R-BOL-9928946

Inferred computationally, by protein orthology, from the curated rice pathway; names of forms and residue numbers follow that pathway's proteins.

Parent pathway: Mild drought

Steps:

(1) Expression of Hd1 (ABA-independent)
Outputs: Homologues of Hd1
Location: nucleoplasm
Where:
  Homologues of Hd1 = any of LOC106316836, LOC106323080, LOC106313703, LOC106340709

Genes (4): LOC106313703, LOC106316836, LOC106323080, LOC106340709